Transport chloroplast, Transport extracellular, Transport mitochondria in Chaetoceros neogracilis
Subsystem of Chaetoceros_gracilis (zimmermann-kogadeeva-group/Practical_Metabolic_modelling), a genome-scale metabolic model of Chaetoceros neogracilis. It holds 3 reactions and 3 genes.
The model file names no subsystems; reactions are grouped by the subsystem or pathway that their identifiers have in BiGG, VMH, KEGG or MetaCyc, so a group may be only a fragment of its pathway.

1. hco3 transport (HCO3ti)
   H+ [extracellular space] + Bicarbonate [extracellular space] → H+ [cytosol] + Bicarbonate [cytosol]

2. Acetate transporter (ACtr)
   Acetate [extracellular space] ⇌ Acetate [cytosol]
   Genes: g2959_t1

3. L_glutamine transport via diffusion (GLNt)
   L-Glutamine [cytosol] ⇌ L-Glutamine [chloroplast]
   Genes: g20405_t1 or g8702_t1

Genes: g2959_t1, g20405_t1, g8702_t1